A KEGG organism pathway
Organism: Vibrio mediterranei (Prokaryotes > Bacteria > other Gammaproteobacteria > Vibrio)
Derived from the reference map by orthology, which does not show that the pathway is active here.

[Reactions]
  O-1-Alk-1-enyl-2-acyl-sn-glycero-3-phosphoethanolamine => 1-(1-Alkenyl)-sn-glycero-3-phosphoethanolamine. O-1-Alk-1-enyl-2-acyl-sn-glycero-3-phosphoethanolamine + H2O <=> 1-(1-Alkenyl)-sn-glycero-3-phosphoethanolamine + Carboxylate (R07379, EC 3.1.1.4). Catalysed by phospholipase A1/A2: BSZ05_17280.
  1-Radyl-2-acyl-sn-glycero-3-phosphocholine => 1-Organyl-2-lyso-sn-glycero-3-phosphocholine. 1-Radyl-2-acyl-sn-glycero-3-phosphocholine + H2O <=> 1-Organyl-2-lyso-sn-glycero-3-phosphocholine + Carboxylate (R07387, EC 3.1.1.4). Catalysed by phospholipase A1/A2: BSZ05_17280.

The pathway described above: Ether lipid metabolism - Vibrio mediterranei
KEGG pathway vsh00565
Class: Metabolism > Lipid metabolism
